UMP biosynthesis via salvage pathway in Hymenobacter fodinae

Class: Pyrimidine metabolism. Proteins placed by automatic annotation (unreviewed entries).

Other members. Genes: EU556_04845 (A0A4Z0PBZ9)
